Phenylalanine metabolism - Thermococcus cleftensis
KEGG pathway thm00360
Organism: Thermococcus cleftensis (Prokaryotes > Archaea > Methanobacteriota > Thermococcus)
Genes are placed on KEGG's reference pathway by orthology. The organism may not use every step.
Class: Metabolism > Amino acid metabolism

Reactions:
* Phenylpyruvate <=> L-Phenylalanine. L-Phenylalanine + 2-Oxoglutarate <=> Phenylpyruvate + L-Glutamate (R00694, EC 2.6.1.1, 2.6.1.9). Catalysed by aspartate aminotransferase: CL1_1464; histidinol-phosphate aminotransferase: CL1_1821, CL1_2024.

Compounds on the reference map, across all species:
Pyruvate; Acetyl-CoA; Succinate; L-Phenylalanine; L-Tyrosine; Acetaldehyde; Succinyl-CoA; Fumarate; Phenylpyruvate; trans-Cinnamate; Benzoyl-CoA; Phenylacetyl-CoA; 2-Hydroxy-2,4-pentadienoate; Phenylacetaldehyde; 4-Hydroxyphenylacetate; 3-(2-Hydroxyphenyl)propanoate; trans-2-Hydroxycinnamate; alpha-Oxo-benzeneacetic acid; 3-Oxoadipyl-CoA; D-Phenylalanine; 2-Phenylacetamide; 2-Hydroxy-3-phenylpropenoate; N-Acetyl-L-phenylalanine; 4-Hydroxy-2-oxopentanoate; 3-(2,3-Dihydroxyphenyl)propanoate; Phenylacetylglutamine; 2-Hydroxy-6-oxonona-2,4-diene-1,9-dioate; Phenethylamine; 3-Hydroxyphenylacetate; Phenylacetylglycine; Phenyllactate; Phenylpropanoate; 2-Hydroxyphenylacetate; Phenylethyl alcohol; 2,6-Dihydroxyphenylacetate; Phenylacetic acid; 3-(3-Hydroxyphenyl)propanoic acid; cis-3-(Carboxy-ethyl)-3,5-cyclo-hexadiene-1,2-diol; trans-3-Hydroxycinnamate; cis-3-(3-Carboxyethenyl)-3,5-cyclohexadiene-1,2-diol; trans-2,3-Dihydroxycinnamate; 2-Hydroxy-6-ketononatrienedioate; 5-Carboxy-2-pentenoyl-CoA; (3S)-3-Hydroxyadipyl-CoA; Phenylglyoxylyl-CoA; 3-Oxo-5,6-dehydrosuberyl-CoA; 3-Oxo-5,6-dehydrosuberyl-CoA semialdehyde; 2-Oxepin-2(3H)-ylideneacetyl-CoA; 2-(1,2-Epoxy-1,2-dihydrophenyl)acetyl-CoA; Polyporic acid; Ascocorynin

Related pathways:
* Glycolysis / Gluconeogenesis; Citrate cycle (TCA cycle); Tyrosine metabolism; Benzoate degradation; Phenylalanine, tyrosine and tryptophan biosynthesis
